Cobalamine/B12 biosynthesis in Aminomonas paucivorans DSM 12260

Genome GCF_000165795.1 (Synergistota); 19 of 24 orthologous groups present.

- CysG, Uroporphyrinogen-III C-methyltransferase (COG0007; EC 2.1.1.107): APAU_RS00730 (WP_006299729.1, 504 aa)
- CobF, Precorrin-2 methylase (COG2243; EC 2.1.1.130): APAU_RS00755 (WP_040345228.1, 234 aa)
- CobJ, Precorrin-3B methylase (COG1010; EC 2.1.1.131): APAU_RS00765 (WP_006299736.1, 850 aa)
- CobM, Precorrin-4 methylase (COG2875; EC 2.1.1.133;EC 2.1.1.271): APAU_RS00770 (WP_006299737.1, 257 aa)
- CobK, Precorrin-6x reductase (COG2099; EC 1.3.1.54): APAU_RS00765 (WP_006299736.1, 850 aa)
- CobL, Precorrin-6B methylase 1 (COG2241; EC 2.1.1.132): APAU_RS00775 (WP_006299738.1, 429 aa)
- CobL, Precorrin-6B methylase 2 (COG2242; EC 2.1.1.132): APAU_RS00775 (WP_006299738.1, 429 aa)
- CobH, Precorrin-8X methylmutase CbiC/CobH (COG2082; EC 5.4.99.61): APAU_RS00795 (WP_006299742.1, 211 aa)
- CobB, Cobyrinic acid a,c-diamide synthase (COG1797; EC 6.3.5.9;EC6.3.5.11): APAU_RS02905 (WP_040344856.1, 455 aa), APAU_RS12350 (WP_006299767.1, 971 aa)
- BtuR, ATP:corrinoid adenosyltransferase (COG2109; EC 2.5.1.17): APAU_RS11745 (WP_006301973.1, 174 aa)
- PduO, Cob(II)alamin adenosyltransferase (COG2096; EC 2.5.1.17): APAU_RS00130 (WP_006299604.1, 318 aa), APAU_RS08965 (WP_006301414.1, 173 aa)
- CobQ, Cobyric acid synthase (COG1492; EC 6.3.5.10): APAU_RS12350 (WP_006299767.1, 971 aa)
- CbiB, Cobalamin biosynthesis protein CobD/CbiB (COG1270; EC 6.3.1.10): APAU_RS08950 (WP_006301411.1, 311 aa)
- CobU, Adenosyl cobinamide kinase/adenosyl cobinamide phosphate guanylyltransferase (COG2087; EC 2.7.7.62;EC 2.7.1.156): APAU_RS11880 (WP_006302004.1, 191 aa)
- CobS, Cobalamin synthase CobS (adenosylcobinamide-GDP ribazoletransferase) (COG0368; EC 2.7.8.26): APAU_RS11875 (WP_006302003.1, 244 aa)
- CbiK, Cobalamin biosynthesis protein CbiK, Co2+ chelatase (COG4822; EC 4.99.1.3): APAU_RS00790 (WP_006299741.1, 300 aa)
- CbiG, Cobalt-precorrin 5A hydrolase (COG2073; EC 3.7.1.12): APAU_RS00765 (WP_006299736.1, 850 aa)
- CbiD, Cobalt-precorrin-5B methyltransferase (COG1903; EC 2.1.1.195): APAU_RS00780 (WP_006299739.1, 372 aa)
- CobT, NaMN:DMB phosphoribosyltransferase (COG2038; EC 2.4.2.21): APAU_RS09305 (WP_083806804.1, 361 aa)
Not found in this genome: CobN (COG1429), CobT2 (COG4547), CobY (COG2266), SirB (COG2138), CbiZ (COG1865)
